Steroid degradation - Mycolicibacterium litorale
KEGG pathway mll00984
Organism: Mycolicibacterium litorale (Prokaryotes > Bacteria > Actinomycetota > Mycolicibacterium)
Derived from the reference map by orthology, which does not show that the pathway is active here.
Only part of this genome's gene assignments is listed here.
Class: Metabolism > Xenobiotics biodegradation and metabolism

Reactions:
3-[(3aS,4S,7aS)-7a-Methyl-1,5-dioxo-octahydro-1H-inden-4-yl]propanoate => 3-[(3aS,4S,7aS)-7a-Methyl-1,5-dioxo-octahydro-1H-inden-4-yl]propanoyl-CoA. ATP + 3-[(3aS,4S,7aS)-7a-Methyl-1,5-dioxo-octahydro-1H-inden-4-yl]propanoate + CoA <=> AMP + Diphosphate + 3-[(3aS,4S,7aS)-7a-Methyl-1,5-dioxo-octahydro-1H-inden-4-yl]propanoyl-CoA (R10769, EC 6.2.1.41). Catalysed by HIP---CoA ligase: B1R94_25345.
3-[(3aS,4S,5R,7aS)-5-Hydroxy-7a-methyl-1-oxooctahydro-1H-inden-4-yl]-3-oxopropanoyl-CoA => Acetyl-CoA + (3aS,4S,5R,7aS)-5-Hydroxy-7a-methyl-1-oxooctahydro-1H-indene-4-carboxyl-CoA. 3-[(3aS,4S,5R,7aS)-5-Hydroxy-7a-methyl-1-oxooctahydro-1H-inden-4-yl]-3-oxopropanoyl-CoA + CoA <=> (3aS,4S,5R,7aS)-5-Hydroxy-7a-methyl-1-oxooctahydro-1H-indene-4-carboxyl-CoA + Acetyl-CoA (R13479, EC 2.3.1.16). Catalysed by acetyl-CoA acyltransferase: B1R94_03210, B1R94_06040, B1R94_06550, B1R94_08275, B1R94_16495.
9-Carboxy-6-methyl-3,7-dioxononanoyl-CoA => Acetyl-CoA + 7-Carboxy-4-methyl-5-oxoheptanoyl-CoA. 9-Carboxy-6-methyl-3,7-dioxononanoyl-CoA + CoA <=> 7-Carboxy-4-methyl-5-oxoheptanoyl-CoA + Acetyl-CoA (R13483, EC 2.3.1.16). Catalysed by acetyl-CoA acyltransferase: B1R94_03210, B1R94_06040, B1R94_06550, B1R94_08275, B1R94_16495.
Delta4-Dafachronic acid => (25S)-3-Oxocholest-4-en-26-oyl-CoA. ATP + Delta4-Dafachronic acid + CoA <=> AMP + Diphosphate + (25S)-3-Oxocholest-4-en-26-oyl-CoA (R10770, EC 6.2.1.42). Catalysed by 3-oxocholest-4-en-26-oate---CoA ligase: B1R94_24780.
(25R)-3-Oxocholest-4-en-26-oate => (25R)-3-Oxocholest-4-en-26-oyl-CoA. (25R)-3-Oxocholest-4-en-26-oate + ATP + CoA <=> (25R)-3-Oxocholest-4-en-26-oyl-CoA + AMP + Diphosphate (R13461, EC 6.2.1.42). Catalysed by 3-oxocholest-4-en-26-oate---CoA ligase: B1R94_24780.
3,24-Dioxocholest-4-en-26-oyl-CoA => Propanoyl-CoA + 3-Oxochol-4-en-24-oyl-CoA. 3,24-Dioxocholest-4-en-26-oyl-CoA + CoA <=> 3-Oxochol-4-en-24-oyl-CoA + Propanoyl-CoA (R13467, EC 2.3.1.16). Catalysed by acetyl-CoA acyltransferase: B1R94_03210, B1R94_06040, B1R94_06550, B1R94_08275, B1R94_16495.
3-Oxochol-4-en-24-oyl-CoA => 3-Oxochol-4,22-dien-24-oyl-CoA. 3-Oxochol-4-en-24-oyl-CoA + Acceptor <=> 3-Oxochol-4,22-dien-24-oyl-CoA + Reduced acceptor (R13468, EC 1.3.99.-). Catalysed by 3-oxochol-4-en-24-oyl-CoA dehydrogenase: B1R94_25480.
3,22-Dioxochol-4-en-24-oyl-CoA => Acetyl-CoA + 3-Oxopregnene-20-carboxyl-CoA. 3,22-Dioxochol-4-en-24-oyl-CoA + CoA <=> 3-Oxopregnene-20-carboxyl-CoA + Acetyl-CoA (R13471, EC 2.3.1.16). Catalysed by acetyl-CoA acyltransferase: B1R94_03210, B1R94_06040, B1R94_06550, B1R94_08275, B1R94_16495.
3-Oxopregnene-20-carboxyl-CoA => 3-Oxo-4,17-pregnadiene-20-carboxyl-CoA. 3-Oxopregnene-20-carboxyl-CoA + Acceptor <=> 3-Oxo-4,17-pregnadiene-20-carboxyl-CoA + Reduced acceptor (R13472). Catalysed by 3-oxo-4-pregnene-20-carboxyl-CoA dehydrogenase alpha subunit: B1R94_25180.
